One subsystem of EMBL GEMs Nocardia takedensis NBRC 100417, a genome-scale metabolic model of Nocardia takedensis NBRC 100417: 9 reactions and 10 genes.
The model file names no subsystems; reactions are grouped by the subsystem or pathway that their identifiers have in BiGG, VMH, KEGG or MetaCyc, so a group may be only a fragment of its pathway.

1. D-serine dehydrogenase
   NADP+ + D-Serine <=> 2-Aminomalonate semialdehyde + H+ + NADPH  (cytosol)
   Genes: WP_040710558.1

2. L-serine dehydrogenase, EC 1.1.1.276
   NADP+ + L-Serine <=> 2-Aminomalonate semialdehyde + H+ + NADPH  (cytosol)
   Genes: WP_040710558.1

3. Glycerate kinase, EC 2.7.1.31
   ATP + (R)-Glycerate => D-Glycerate 2-phosphate + ADP + H+  (cytosol)
   Genes: WP_040711449.1

4. Phosphoglycerate dehydrogenase, EC 1.1.1.95
   3-Phospho-D-glycerate + NAD+ => 3-Phosphohydroxypyruvate + H+ + NADH  (cytosol)
   Genes: WP_040708906.1 or WP_051029079.1

5. Phosphoserine transaminase, EC 2.6.1.52
   3-Phosphohydroxypyruvate + L-Glutamate => 2-Oxoglutarate + O-Phospho-L-serine  (cytosol)
   Genes: WP_040704173.1

6. Phosphoserine phosphatase (L-serine), EC 3.1.3.3
   H2O + O-Phospho-L-serine => Phosphate + L-Serine  (cytosol)
   Genes: WP_051029548.1 or WP_051029955.1

7. Glycine hydroxymethyltransferase, reversible, EC 2.1.2.1
   L-Serine + 5,6,7,8-Tetrahydrofolate <=> Glycine + H2O + 5,10-Methylenetetrahydrofolate  (cytosol)
   Genes: WP_040709782.1

8. L-serine deaminase, EC 4.3.1.19
   L-Serine => Ammonium + Pyruvate  (cytosol)
   Genes: WP_040705239.1

9. L-threonine dehydrogenase, EC 1.1.1.103
   NAD+ + L-Threonine => L-2-Amino-3-oxobutanoate + H+ + NADH  (cytosol)
   Genes: WP_040711259.1

Subsystem: Glycine and Serine Metabolism